Organism: Halalkalibacter akibai JCM 9157. Proteins placed by automatic annotation (unreviewed entries).

Sub-pathway: phosphatidylethanolamine from CDP-diacylglycerol
Step 2 of 2: phosphatidylserine decarboxylase (EC 4.1.1.65). Genes: psd (JCM9157_320, W4QNS9)
  a 1,2-diacyl-sn-glycero-3-phospho-L-serine + H(+) = a 1,2-diacyl-sn-glycero-3-phosphoethanolamine + CO2 [RHEA:20828]

Pathway: phosphatidylethanolamine biosynthesis (phospholipid metabolism) in Halalkalibacter akibai JCM 9157.
